XMP biosynthesis via de novo pathway in Leptospira hartskeerlii

Class: Purine metabolism. Proteins placed by automatic annotation (unreviewed entries).

Sub-pathway: XMP from IMP
Step 1 of 1: IMP dehydrogenase (EC 1.1.1.205). Genes: guaB (CH357_13065, A0A2M9XC50)
  IMP + NAD(+) + H2O = XMP + NADH + H(+) [RHEA:11708]
